One subsystem of EMBL GEMs Gynuella sunshinyii YC6258, a genome-scale metabolic model of Gynuella sunshinyii YC6258: 32 reactions and 26 genes.
The model file names no subsystems; reactions are grouped by the subsystem or pathway that their identifiers have in BiGG, VMH, KEGG or MetaCyc, so a group may be only a fragment of its pathway.

1. Arsenate reductase, EC 1.20.4.1
   Arsenate + 2 Reduced glutathione => Arsenite + Oxidized glutathione + H2O  (cytosol)
   Genes: WP_044617541.1

2. Calcium / sodium antiporter (1:1)
   Calcium [cytosol] + Sodium [periplasm] <=> Sodium [cytosol] + Calcium [periplasm]
   Genes: WP_044618501.1

3. Chloride transport out via proton antiport (2:1) (periplasm)
   H+ [cytosol] + 2 Chloride [periplasm] => 2 Chloride [cytosol] + H+ [periplasm]
   Genes: WP_044620408.1

4. Cobalt (Co+2) transport out via proton antiport (periplasm)
   Co2+ [cytosol] + H+ [periplasm] => H+ [cytosol] + Co2+ [periplasm]
   Genes: WP_044615541.1

5. Cuprous Oxidase (Cu+1), EC 1.16.3
   4 Cu+ + 4 H+ + O2 => 4 Cu2+ + 2 H2O  (periplasm)
   Genes: WP_052830553.1 or WP_082070625.1

6. Enterochelin Esterase, EC 3.1.1
   Enterochelin + 3 H2O => 3 2,3-dihydroxybenzoylserine + 3 H+  (cytosol)
   Genes: WP_082070673.1

7. FMNH2-dependent monooxygenase (methanesulfonate), EC 1.14.14.5
   Reduced FMN + Methanesulfonate + O2 => Formaldehyde + FMN + H+ + H2O + Sulfite  (cytosol)

8. Iron (II) transport via ABC system (periplasm)
   ATP [cytosol] + H2O [cytosol] + Fe2+ [periplasm] => ADP [cytosol] + Fe2+ [cytosol] + H+ [cytosol] + Phosphate [cytosol]
   Genes: WP_044616214.1 or WP_044618076.1

9. Iron (II) transport in via proton symport (periplasm)
   Fe2+ [periplasm] + H+ [periplasm] => Fe2+ [cytosol] + H+ [cytosol]
   Genes: WP_082070779.1

10. Fe-enterobactin transport via ABC system (periplasm), EC 3.6.3.34
   ATP [cytosol] + H2O [cytosol] + Fe-enterobactin [periplasm] => ADP [cytosol] + Fe-enterobactin [cytosol] + H+ [cytosol] + Phosphate [cytosol]
   Genes: WP_044617350.1 and WP_044617351.1 and WP_052830255.1 and WP_082070685.1

11. Enterochelin Esterase (Fe containing)
   Fe-enterobactin + 3 H2O => 3 2,3-dihydroxybenzoylserine + Fe3+ + 3 H+  (cytosol)
   Genes: WP_082070673.1

12. Enterochelin transport (secretion periplasm)
   Enterochelin [periplasm] + H+ [periplasm] => H+ [cytosol] + Enterochelin [extracellular space]
   Genes: WP_082070611.1

13. Ferroxidase, EC 1.16.3.1
   4 Fe2+ + 4 H+ + O2 => 4 Fe3+ + 2 H2O  (periplasm)
   Genes: WP_052830553.1 or WP_082070625.1

14. Manganese (Mn+2) transport out via proton antiport (periplasm)
   Mn2+ [cytosol] + H+ [periplasm] => H+ [cytosol] + Mn2+ [periplasm]
   Genes: WP_044615541.1

15. Nitrious oxide transport (diffusion)
   Nitrous oxide [periplasm] <=> Nitrous oxide [cytosol]
   Genes: none (spontaneous)

16. Sodium proton antiporter (H:NA is 1.5) (periplasm)
   2 Sodium [cytosol] + 3 H+ [periplasm] => 3 H+ [cytosol] + 2 Sodium [periplasm]
   Genes: WP_044617724.1

17. Sodium proton antiporter (H:NA is 2) (periplasm)
   Sodium [cytosol] + 2 H+ [periplasm] => 2 H+ [cytosol] + Sodium [periplasm]
   Genes: WP_044616131.1

18. Sodium transport out via proton antiport (cytoplasm to periplasm)
   Sodium [cytosol] + H+ [periplasm] => H+ [cytosol] + Sodium [periplasm]
   Genes: WP_044615572.1 or WP_044619016.1

19. Ammonia reversible transport (periplasm)
   Ammonium [periplasm] <=> Ammonium [cytosol]
   Genes: none (spontaneous)

20. Nickle (Ni+2) transport out via proton antiport (periplasm)
   Nickel [cytosol] + H+ [periplasm] => H+ [cytosol] + Nickel [periplasm]
   Genes: WP_044615541.1

21. NO transport (diffusion)
   Nitric oxide [periplasm] <=> Nitric oxide [cytosol]
   Genes: none (spontaneous)

22. O2 transport via diffusion (periplasm)
   O2 [periplasm] <=> O2 [cytosol]
   Genes: none (spontaneous)

23. Salmochelin S4 Fe III transport via ABC system periplasm
   ATP [cytosol] + H2O [cytosol] + Salmochelin-S4-Fe-III [periplasm] => ADP [cytosol] + H+ [cytosol] + Phosphate [cytosol] + Salmochelin-S4-Fe-III [cytosol]
   Genes: WP_044617350.1 and WP_044617351.1 and WP_052830255.1 and WP_082070685.1

24. Salmochelin S4 Fe III reduction Fe III unloading
   Reduced riboflavin + 2 Salmochelin-S4-Fe-III => 2 Fe2+ + 2 H+ + Riboflavin + 2 Salmochelin-S4  (cytosol)

25. Salmochelin S4 transport secretion periplasm
   H+ [periplasm] + Salmochelin-S4 [periplasm] => H+ [cytosol] + Salmochelin-S4 [extracellular space]

26. Sulfate transport in via proton symport (periplasm to cytoplasm)
   H+ [periplasm] + Sulfate [periplasm] => H+ [cytosol] + Sulfate [cytosol]
   Genes: WP_044616101.1

27. Cadmium (Cd+2) transport out via proton antiport (periplasm)
   Cadmium [cytosol] + H+ [periplasm] => H+ [cytosol] + Cadmium [periplasm]
   Genes: WP_044615541.1

28. Cadmium (+2) transport in via permease (no H+)
   Cadmium [periplasm] => Cadmium [cytosol]

29. Potassium transport in via proton symport (periplasm)
   H+ [periplasm] + Potassium [periplasm] => H+ [cytosol] + Potassium [cytosol]
   Genes: WP_044615669.1 or (WP_044615669.1 and WP_044615670.1)

30. Potassium transport out via proton antiport (periplasm)
   Potassium [cytosol] + H+ [periplasm] => H+ [cytosol] + Potassium [periplasm]
   Genes: WP_044617657.1

31. Zinc (Zn+2) transport out via proton antiport (periplasm)
   Zinc [cytosol] + H+ [periplasm] => H+ [cytosol] + Zinc [periplasm]
   Genes: WP_044615541.1

32. Zinc (Zn+2) transport via ABC system (periplasm), EC 3.6.3.5
   ATP [cytosol] + H2O [cytosol] + Zinc [periplasm] => ADP [cytosol] + H+ [cytosol] + Phosphate [cytosol] + Zinc [cytosol]
   Genes: WP_044618072.1 and WP_044618073.1 and WP_044618074.1

Subsystem: Inorganic Ion Transport and Metabolism